A KEGG organism pathway
Organism: Aspergillus oryzae (Eukaryotes > Fungi > Ascomycetes > Eurotiomycetes)
The steps and any description are KEGG's general ones. This genome's genes are matched to them by orthology.

[Reactions]
- Phosphatidylcholine <=> Arachidonate. Phosphatidylcholine + H2O <=> 1-Acyl-sn-glycero-3-phosphocholine + Arachidonate (R01317, EC 3.1.1.4). Catalysed by TAG lipase / steryl ester hydrolase / phospholipase A2 / LPA acyltransferase: unnamed protein product (AO090023000717); cytosolic phospholipase A2: unnamed protein product (AO090026000448).
- Leukotriene A4 => Leukotriene B4. Leukotriene A4 + H2O <=> Leukotriene B4 (R03057, EC 3.3.2.6). Catalysed by leukotriene-A4 hydrolase: unnamed protein product (AO090011000940).
- 14,15-EET => 14,15-DHET. 14,15-EET + H2O <=> 14,15-DHET (R07108, EC 3.3.2.10). Catalysed by soluble epoxide hydrolase / lipid-phosphate phosphatase: unnamed protein product (AO090012000395).
- 11,12-EET => 11,12-DHET. 11,12-EET + H2O <=> 11,12-DHET (R07109, EC 3.3.2.10). Catalysed by soluble epoxide hydrolase / lipid-phosphate phosphatase: unnamed protein product.
- 8,9-EET => 8,9-DHET. 8,9-EET + H2O <=> 8,9-DHET (R07110, EC 3.3.2.10). Catalysed by soluble epoxide hydrolase / lipid-phosphate phosphatase: unnamed protein product.
- 5,6-EET => 5,6-DHET. 5,6-EET + H2O <=> 5,6-DHET (R07111, EC 3.3.2.10). Catalysed by soluble epoxide hydrolase / lipid-phosphate phosphatase: unnamed protein product.

This pathway is Arachidonic acid metabolism - Aspergillus oryzae.
KEGG pathway aor00590
Class: Metabolism > Lipid metabolism
